1,4-dihydroxy-2-naphthoate biosynthesis in Amycolatopsis methanolica 239

Class: Quinol/quinone metabolism. Proteins placed by automatic annotation (unreviewed entries).

Sub-pathway: 1,4-dihydroxy-2-naphthoate from chorismate
Step 2 of 7: 2-succinyl-5-enolpyruvyl-6-hydroxy-3-cyclohexene-1-carboxylic-acid synthase (EC 2.2.1.9). Genes: menD (AMETH_0472, A0A076MII0)
  isochorismate + 2-oxoglutarate + H(+) = 5-enolpyruvoyl-6-hydroxy-2-succinyl-cyclohex-3-ene-1-carboxylate + CO2 [RHEA:25593]
Step 4 of 7: o-succinylbenzoate synthase (EC 4.2.1.113). Genes: menC (AMETH_6419, A0A076N5C1)
  (1R,6R)-6-hydroxy-2-succinyl-cyclohexa-2,4-diene-1-carboxylate = 2-succinylbenzoate + H2O [RHEA:10196]
Step 6 of 7: 1,4-dihydroxy-2-naphthoyl-CoA synthase (EC 4.1.3.36). Genes: menB (AMETH_0471, A0A076MI67)
  2-succinylbenzoyl-CoA + H(+) = 1,4-dihydroxy-2-naphthoyl-CoA + H2O [RHEA:26562]

Not placed at a step:
Other members. Genes: menC (AMETH_3897, A0A076MTE8), menC (AMETH_4590, A0A076N411)
